Lipoate biosynthesis in Alloalcanivorax dieselolei B5

Genome GCF_000300005.1 (Gammaproteobacteria); 2 of 3 orthologous groups present.

- LipA, Lipoate synthase (COG0320; EC 2.8.1.8): B5T_RS05280 (WP_014993437.1, 334 aa)
  [[Fe-S] cluster scaffold protein carrying a second [4Fe-4S](2+) cluster] + N(6)-octanoyl-L-lysyl-[protein] + 2 oxidized [2Fe-2S]-[ferredoxin] + 2 S-adenosyl-L-methionine + 4 H(+) = [[Fe-S] cluster scaffold protein] + N(6)-[(R)-dihydrolipoyl]-L-lysyl-[protein] + 4 Fe(3+) + 2 hydrogen sulfide + 2 5'-deoxyadenosine + 2 L-methionine + 2 reduced [2Fe-2S]-[ferredoxin]
- LipB, Lipoate-protein ligase B (COG0321; EC 2.3.1.181): B5T_RS05285 (WP_014993438.1, 218 aa)
  octanoyl-[ACP] + L-lysyl-[protein] = N(6)-octanoyl-L-lysyl-[protein] + holo-[ACP] + H(+)
Not found in this genome: LplA (COG0095)
